Multi-process regulation > UPR (Unfolded Protein Response) signalling > S1P/S2P-bZIP17/28 pathway > transcription factor protease (S2P)
Vanilla planifolia, MapMan bin assignment (PLAZA 5.0)

Identifier: 27.11.2.2
Parent bin: Multi-process regulation > UPR (Unfolded Protein Response) signalling > S1P/S2P-bZIP17/28 pathway

Genes assigned to this bin (3):
- HPP92_007178
- HPP92_007230
- HPP92_009939
